A KEGG organism pathway
Organism: Streptomonospora nanhaiensis (Prokaryotes > Bacteria > Actinomycetota > Streptomonospora)
Projected from a reference pathway through KEGG orthologs, so not all of it need apply to this organism.

Reactions:
* Dolichyl phosphate D-mannose + [Protein]-L-serine => (Man)1 (Ser/Thr)1. Dolichyl phosphate D-mannose + [Protein]-L-serine <=> Dolichyl phosphate + G13027 (R07620, EC 2.4.1.109). Catalysed by dolichyl-phosphate-mannose-protein mannosyltransferase: OUQ99_03810.

This pathway is Mannose type O-glycan biosynthesis - Streptomonospora nanhaiensis.
KEGG pathway snah00515
Class: Metabolism > Glycan biosynthesis and metabolism

Biosynthesis of mammalian O-mannosyl glycans is initiated by the transfer of mannose from mannose-P-Dol to serine or threonine residue, followed by extensions with N-acetylglucosamine (GlcNAc) and galactose (Gal) to generate core M1, M2 and M3 glycans. Core M1 and M2 glycans can then be further attached by fucose residues, sialic acid terminals and sulfatded glucuroinc acid terminals. Core M3 glycan is involved in the synthesis of alpha-dystroglycan, a heavily glycosylated protein found in muscle and brain tissues. Core M3 glycan contains a tandem repeat of ribitol 5-phosphate (Rbo5P) and -alpha3-GlcA-beta3-Xyl- repeating structures. Defects of genes encoding core glycans and modified core M3 glycans are associated with various congenital diseases, such as muscular dystrophies caused by reduced O-mannosylation of alpha-dystroglycan in skeletal muscles.
